AMP biosynthesis via salvage pathway in Piscinibacter aquaticus

Class: Purine metabolism. Proteins placed by automatic annotation (unreviewed entries).

Sub-pathway: AMP from adenine
Step 1 of 1: adenine phosphoribosyltransferase (EC 2.4.2.7). Genes: apt (FSC37_20065, A0A5C6U5M5)
  AMP + diphosphate = 5-phospho-alpha-D-ribose 1-diphosphate + adenine [RHEA:16609]
